One subsystem of Gut microbiome atlas model msp_0641, a genome-scale metabolic model of unclassified Ruminococcaceae (metagenomic species pangenome msp_0641): 16 reactions.
The model file names no subsystems; reactions are grouped by the subsystem or pathway that their identifiers have in BiGG, VMH, KEGG or MetaCyc, so a group may be only a fragment of its pathway.

1. GTP:oxaloacetate carboxy-lyase (transphosphorylating), EC 4.1.1.32
   Oxaloacetate + GTP + H+ -> CO2 + GDP + Phosphoenolpyruvate  (cytosol)

2. ATP:pyruvate O2-phosphotransferase, EC 2.7.1.40
   ADP + Phosphoenolpyruvate -> ATP + Pyruvate  (cytosol)

3. pyruvate:thiamin diphosphate acetaldehydetransferase, EC 1.2.4.1, 2.2.1.6, 4.1.1.1
   Pyruvate + TPP + H+ -> CO2 + 2-Hydroxyethyl-ThPP  (cytosol)

4. pyruvate:ferredoxin 2-oxidoreductase (CoA-acetylating), EC 1.2.7.1
   CoA + Pyruvate + 2 Oxidizedferredoxin -> CO2 + Acetyl-CoA + 2 H+ + 2 Reducedferredoxin  (cytosol)

5. acetyl-CoA:enzyme N6-(dihydrolipoyl)lysine S-acetyltransferase, EC 2.3.1.12
   Acetyl-CoA + Dihydrolipoamide <-> CoA + S-Acetyldihydrolipoamide  (cytosol)

6. ITP:oxaloacetate carboxy-lyase (transphosphorylating), EC 4.1.1.32
   Oxaloacetate + H+ + ITP -> CO2 + Phosphoenolpyruvate + IDP  (cytosol)

7. Ethanol:NADP+ oxidoreductase, EC 1.1.1.2, 1.1.1.71
   NADP + Ethanol <-> NADPH + H+ + Acetaldehyde  (cytosol)

8. Ethanol:NAD+ oxidoreductase, EC 1.1.1.1, 1.1.1.71
   NAD + Ethanol <-> NADH + H+ + Acetaldehyde  (cytosol)

9. alpha-D-Glucose 1-phosphate 1,6-phosphomutase, EC 5.4.2.2, 5.4.2.5
   Glucose-1-phosphate <-> D-glucose-6-phosphate  (cytosol)

10. alpha-D-Glucose 6-phosphate ketol-isomerase, EC 5.1.3.15, 5.3.1.9
   D-glucose-6-phosphate <-> beta-D-Glucose 6-phosphate  (cytosol)

11. beta-D-Glucose 6-phosphate ketol-isomerase, EC 5.3.1.9
   beta-D-Glucose 6-phosphate <-> D-fructose-6-phosphate  (cytosol)

12. D-Glyceraldehyde-3-phosphate ketol-isomerase, EC 5.3.1.1
   Glyceraldehyde3-phosphate <-> Glycerone-phosphate  (cytosol)

13. ATP:3-phospho-D-glycerate 1-phosphotransferase, EC 2.7.2.3
   ADP + 1,3-Bisphospho-D-glycerate -> ATP + H+ + 3-Phosphoglycerate  (cytosol)

14. 2-Phospho-D-glycerate 2,3-phosphomutase, EC 5.4.2.1, 5.4.2.4
   2-Phospho-D-glycerate <-> 3-Phosphoglycerate  (cytosol)

15. alpha-D-Glucose 1-epimerase, EC 5.1.3.3
   D-Glucose <-> beta-D-Glucose  (cytosol)

16. ATP:D-glucose 6-phosphotransferase, EC 2.7.1.1, 2.7.1.2
   ATP + beta-D-Glucose -> ADP + beta-D-Glucose 6-phosphate  (cytosol)

Subsystem: Glycolysis / Gluconeogenesis